# Carbohydrate metabolism > nucleotide sugar biosynthesis > GDP-L-fucose biosynthesis > de novo biosynthesis

Organism: Brachypodium distachyon
Source: MapMan bin assignment (PLAZA 5.0)

Carbohydrate metabolism > nucleotide sugar biosynthesis > GDP-L-fucose biosynthesis > de novo biosynthesis > GDP-D-mannose 4,6-dehydratase (MUR1) (1):
- LOC100833109 (GDP-mannose 4,6 dehydratase 1)

Carbohydrate metabolism > nucleotide sugar biosynthesis > GDP-L-fucose biosynthesis > de novo biosynthesis > GDP-L-fucose synthase (1):
- LOC100839279 (probable GDP-L-fucose synthase 1)

Identifier: 3.13.2.1
Parent bin: Carbohydrate metabolism > nucleotide sugar biosynthesis > GDP-L-fucose biosynthesis
Child terms with annotated genes: Carbohydrate metabolism > nucleotide sugar biosynthesis > GDP-L-fucose biosynthesis > de novo biosynthesis > GDP-D-mannose 4,6-dehydratase (MUR1) (1); Carbohydrate metabolism > nucleotide sugar biosynthesis > GDP-L-fucose biosynthesis > de novo biosynthesis > GDP-L-fucose synthase (1)
